Chromatin organisation > post-translational histone modification > histone deacetylation > HD1 histone deacetylase family > class-III histone deacetylase
Tripterygium wilfordii, MapMan bin assignment (PLAZA 5.0)

Identifier: 12.3.2.1.3
Parent bin: Chromatin organisation > post-translational histone modification > histone deacetylation > HD1 histone deacetylase family

Genes assigned to this bin (1):
- TWI34G0019
